Organism: Brachypodium distachyon
Source: MapMan bin assignment (PLAZA 5.0)

Component RAD9 (1):
- LOC100841158 (cell cycle checkpoint control protein RAD9A)

Component RAD1-LIKE (1):
LOC100829058

Component HUS1 (1):
LOC100831912

MapMan bin: DNA damage response > DNA damage sensing and signalling > DNA damage checkpoint activation > 9-1-1 DNA damage sensor complex
Identifier: 14.1.3.2
Parent bin: DNA damage response > DNA damage sensing and signalling > DNA damage checkpoint activation
Child terms with annotated genes: DNA damage response > DNA damage sensing and signalling > DNA damage checkpoint activation > 9-1-1 DNA damage sensor complex > component RAD9 (1); DNA damage response > DNA damage sensing and signalling > DNA damage checkpoint activation > 9-1-1 DNA damage sensor complex > component RAD1-LIKE (1); DNA damage response > DNA damage sensing and signalling > DNA damage checkpoint activation > 9-1-1 DNA damage sensor complex > component HUS1 (1)
